Glycerol degradation via glycerol kinase pathway in Kushneria konosiri

Class: Polyol metabolism. Proteins placed by automatic annotation (unreviewed entries).

Sub-pathway: sn-glycerol 3-phosphate from glycerol
Step 1 of 1: glycerol kinase (EC 2.7.1.30). Genes: glpK (B9G99_15605, A0A2Z2H9G1)
  glycerol + ATP = sn-glycerol 3-phosphate + ADP + H(+) [RHEA:21644]
